A KEGG organism pathway
Organism: Pseudopelagicola sp. nBUS_20
Projected from a reference pathway through KEGG orthologs, so not all of it need apply to this organism.
Only part of this genome's gene assignments is listed here.

Reactions
  L-Methionine => S-Adenosyl-L-methionine. Orthophosphate + Diphosphate + S-Adenosyl-L-methionine <=> ATP + L-Methionine + H2O (R00177, EC 2.5.1.6). Catalysed by S-adenosylmethionine synthetase: metK (ACMAZE_06780).

Name of this pathway: Biosynthesis of various plant secondary metabolites - Pseudopelagicola sp. nBUS_20
KEGG pathway psnu00999
Class: Metabolism > Biosynthesis of other secondary metabolites
